# Faucicola osloensis KMC41

Carbohydrate-active enzymes of this genome, by CAZy family (locus or protein name [GenBank protein]).
Taxonomy ID: 34062
Lineage: cellular organisms; Bacteria; Pseudomonadati; Pseudomonadota; Gammaproteobacteria; Moraxellales; Moraxellaceae; Faucicola
Glycoside Hydrolases (GH) in 7 proteins; GlycosylTransferases (GT) in 28 proteins; Carbohydrate Esterases (CE) in 2 proteins; Carbohydrate-Binding Modules (CBM) in 5 proteins

GH3 (1): MOSL_0544 [BAV11117.1]
GH23 (3): MOSL_1635 [BAV12208.1]; MOSL_1640 [BAV12213.1]; MOSL_0699 [BAV11272.1]
GH23+CBM50+CBM50+CBM50+CBM50+CBM50+CBM50 (1): MOSL_1054 [BAV11627.1]
GH103 (2): MOSL_0086 [BAV10659.1]; MOSL_0990 [BAV11563.1]
GT2 (5): MOSL_0805 [BAV11378.1]; MOSL_0162 [BAV10735.1]; MOSL_1534 [BAV12107.1]; MOSL_1222 (fragment) [BAV11795.1]; MOSL_1219 [BAV11792.1]
GT4 (6): MOSL_1218 [BAV11791.1]; MOSL_0886 [BAV11459.1]; MOSL_1217 [BAV11790.1]; MOSL_0860 [BAV11433.1]; MOSL_1215 [BAV11788.1]; MOSL_0884 [BAV11457.1]
GT19 (1): MOSL_0998 [BAV11571.1]
GT20 (1): MOSL_0809 [BAV11382.1]
GT25 (1): MOSL_0885 [BAV11458.1]
GT28 (1): MOSL_0315 [BAV10888.1]
GT30 (1): MOSL_0748 [BAV11321.1]
GT51 (3): MOSL_0901 [BAV11474.1]; MOSL_0529 [BAV11102.1]; MOSL_0377 [BAV10950.1]
GT52 (1): MOSL_1536 [BAV12109.1]
GT73 (1): MOSL_0887 [BAV11460.1]
GT119 (4): MOSL_0844 [BAV11417.1]; MOSL_0843 (fragment) [BAV11416.1]; MOSL_1132 [BAV11705.1]; MOSL_0030 [BAV10603.1]
GTnc (3): MOSL_1539 [BAV12112.1]; MOSL_1535 [BAV12108.1]; MOSL_1220 [BAV11793.1]
CE4 (1): MOSL_P10064 [BAV12823.1]
CE11 (1): MOSL_0321 (fragment) [BAV10894.1]
CBM50 (4): MOSL_1446 [BAV12019.1]; MOSL_0018 [BAV10591.1]; MOSL_1289 [BAV11862.1]; MOSL_0518 [BAV11091.1]